Fe-Mo cofactor biosynthesis in Methanococcoides methylutens

Class: Cofactor biosynthesis. Proteins placed by automatic annotation (unreviewed entries).

Other members. Genes: LI82_09795 (A0A099SYR1)
